1,6-anhydro-N-acetylmuramate degradation in Bythopirellula goksoeyrii

Class: Amino-sugar metabolism. Proteins placed by automatic annotation (unreviewed entries).

Member: anhydro-N-acetylmuramic acid kinase (EC 2.7.1.170). Genes: anmK_2 (Pr1d_45070, A0A5B9QJF0)
  1,6-anhydro-N-acetyl-beta-muramate + ATP + H2O = N-acetyl-D-muramate 6-phosphate + ADP + H(+) [RHEA:24952]
